Anaplerotic Reactions in Morganella psychrotolerans GCSL P101
Subsystem of EMBL GEMs Morganella psychrotolerans GCSL P101, a genome-scale metabolic model of Morganella psychrotolerans GCSL P101. It holds 6 reactions and 7 genes.
The model file names no subsystems; reactions are grouped by the subsystem or pathway that their identifiers have in BiGG, VMH, KEGG or MetaCyc, so a group may be only a fragment of its pathway.

- L-Malate + NAD+ -> CO2 + NADH + Pyruvate in the cytosol. Malic enzyme (NAD) (EC 1.1.1.39), encoded by ABD043_RS00950.
- L-Malate + NADP+ -> CO2 + NADPH + Pyruvate in the cytosol. Malic enzyme (NADP) (EC 1.1.1.40), encoded by maeB.
- H2O + Diphosphate -> H+ + 2 Phosphate in the cytosol. Inorganic diphosphatase (EC 3.6.1.1), encoded by ppx or ppa or surE.
- H2O + Inorganic triphosphate -> H+ + Phosphate + Diphosphate in the cytosol. Inorganic triphosphatase (EC 3.6.1.25), encoded by ppx or surE.
- CO2 + H2O + Phosphoenolpyruvate -> H+ + Oxaloacetate + Phosphate in the cytosol. Phosphoenolpyruvate carboxylase (EC 4.1.1.31), encoded by ppc.
- ATP + Oxaloacetate -> ADP + CO2 + Phosphoenolpyruvate in the cytosol. Phosphoenolpyruvate carboxykinase (EC 4.1.1.49), encoded by pckA.

Genes: ABD043_RS00950, maeB, ppx, ppa, surE, ppc, pckA